One subsystem of EMBL GEMs Algoriphagus zhangzhouensis DSM 25035, a genome-scale metabolic model of Algoriphagus zhangzhouensis DSM 25035: 13 reactions and 9 genes.
The model file names no subsystems; reactions are grouped by the subsystem or pathway that their identifiers have in BiGG, VMH, KEGG or MetaCyc, so a group may be only a fragment of its pathway.

- L-Arginine + H2O → Urea + L Ornithine in the cytosol. Arginase (EC 3.5.3.1), encoded by WP_073570020.1.
- N2-Acetyl-L-ornithine + L-Glutamate ⇌ N-Acetyl-L-glutamate + L Ornithine in the cytosol. Ornithine transacetylase (EC 2.3.1.35), no gene assigned.
- (R)-2,3-Dihydroxy-3-methylpentanoate → H2O + R 2 Oxo 3 methylpentanoate in the cytosol. Dihydroxy acid dehydratase  2 3 dihydroxy 3 methylpentanoate, encoded by WP_073571101.1.
- H2O + L-Isoleucine + NAD+ ⇌ H+ + NADH + Ammonium + R 2 Oxo 3 methylpentanoate in the cytosol. Isoleucine dehydrogenase (EC 1.4.1.20, 1.4.1.9), encoded by WP_073572536.1.
- Reduced glutathione + H2O ⇌ Cys-Gly + L-Glutamate in the extracellular space. Gamma glutamyltransferase (EC 3.4.19, 3.4.19.13), encoded by WP_073570271.1.
- L-Glutamine + 5-[(5-phospho-1-deoxyribulos-1-ylamino)methylideneamino]-1-(5-phosphoribosyl)imidazole-4-carboxamide → 5-Amino-1-(5-Phospho-D-ribosyl)imidazole-4-carboxamide + D-erythro-1-(Imidazol-4-yl)glycerol 3-phosphate + L-Glutamate + 2 H+ in the cytosol. Imidazole glycerol 3 phosphate synthase (EC 2.4.2.-, 4.1.3.-, 4.3.2.), encoded by WP_073573360.1.
- L-Glutamate + 3-(Imidazol-4-yl)-2-oxopropyl phosphate → 2-Oxoglutarate + H+ + L-Histidinol phosphate in the cytosol. Histidinol phosphate transaminase (EC 2.6.1.9), encoded by WP_073570322.1.
- H2O + 4-Imidazolone-5-propanoate → N-Formimidoyl-L-glutamate in the cytosol. Imidazolonepropionase (EC 3.5.2, 3.5.2.7), encoded by WP_073570683.1.
- CoA + NAD+ + S Methylmalonate semialdehyde → CO2 + NADH + Propanoyl-CoA in the cytosol. Methylmalonate semialdehyde dehydrogenase  acylating, no gene assigned.
- O-Succinyl-L-homoserine + Methanethiol → H+ + L-Methionine + Succinate in the cytosol. O succinylhomoserine lyase  methanethiol (EC 4.2.99.9), no gene assigned.
- Hydrogen peroxide + L-Methionine → H2O + L Methionine S oxide in the cytosol. L methionine S oxide reductase  H2O2, encoded by WP_073572195.1.
- Reduced thioredoxin + L Methionine S oxide → H2O + L-Methionine + Oxidized thioredoxin in the cytosol. L methionine S oxide reductase  trdrd (EC 1.8.4.13, 1.8.4.14), encoded by WP_073572195.1.
- L-Cysteine + H2O → H+ + Hydrogen sulfide + Ammonium + Pyruvate in the cytosol. Tryptophanase  L cysteine (EC 4.4.1.1, 4.4.1.28, 4.4.1.8), encoded by WP_073572084.1.

Subsystem: Amino acids and related molecules